alpha-Linolenic acid metabolism in unclassified Clostridiales Family XIII. Incertae Sedis (metagenomic species pangenome msp_0773)
Subsystem of Gut microbiome atlas model msp_0773, a genome-scale metabolic model of unclassified Clostridiales Family XIII. Incertae Sedis (metagenomic species pangenome msp_0773). It holds 3 reactions.
The model file names no subsystems; reactions are grouped by the subsystem or pathway that their identifiers have in BiGG, VMH, KEGG or MetaCyc, so a group may be only a fragment of its pathway.

reaction | equation | compartment | EC | gene rule | PMID
rxn07679 | H2O + trans-2-Enoyl-OPC8-CoA -> 3-Hydroxy-OPC8-CoA | cytosol | 4.2.1.17, 4.2.1.74 | - | -
rxn07683 | H2O + trans-2-Enoyl-OPC6-CoA -> 3-Hydroxy-OPC6-CoA | cytosol | 4.2.1.17, 4.2.1.74 | - | -
rxn07687 | H2O + trans-2-Enoyl-OPC4-CoA -> 3-Hydroxy-OPC4-CoA | cytosol | 4.2.1.17, 4.2.1.74 | - | -